# Glycolysis / Gluconeogenesis - Salicibibacter halophilus
KEGG pathway sale00010
Organism: Salicibibacter halophilus (Prokaryotes > Bacteria > Bacilli > Salicibibacter)
Derived from the reference map by orthology, which does not show that the pathway is active here.
Class: Metabolism > Carbohydrate metabolism

Glycolysis is the process of converting glucose into pyruvate and generating small amounts of ATP (energy) and NADH (reducing power). It is a central pathway that produces important precursor metabolites: six-carbon compounds of glucose-6P and fructose-6P and three-carbon compounds of glycerone-P, glyceraldehyde-3P, glycerate-3P, phosphoenolpyruvate, and pyruvate. Acetyl-CoA, another important precursor metabolite, is produced by oxidative decarboxylation of pyruvate. When the enzyme genes of this pathway are examined in completely sequenced genomes, the reaction steps of three-carbon compounds from glycerone-P to pyruvate form a conserved core module, which is found in almost all organisms and which sometimes contains operon structures in bacterial genomes. Gluconeogenesis is a synthesis pathway of glucose from noncarbohydrate precursors. It is essentially a reversal of glycolysis with minor variations of alternative paths.

Gluconeogenesis, oxaloacetate => fructose-6P (module M00003, complete in this genome):
1) Oxaloacetate => Phosphoenolpyruvate. ATP + Oxaloacetate <=> ADP + Phosphoenolpyruvate + CO2 (R00341, EC 4.1.1.49). Catalysed by phosphoenolpyruvate carboxykinase (ATP): pckA (EPH95_08710).
2) Phosphoenolpyruvate <=> 2-Phospho-D-glycerate. 2-Phospho-D-glycerate <=> Phosphoenolpyruvate + H2O (R00658, EC 4.2.1.11). Catalysed by enolase 1/2/3: EPH95_12450.
3) 2-Phospho-D-glycerate <=> 3-Phospho-D-glycerate (R01518, EC 5.4.2.11, 5.4.2.12). Catalysed by 2,3-bisphosphoglycerate-independent phosphoglycerate mutase: EPH95_12445; 2,3-bisphosphoglycerate-dependent phosphoglycerate mutase: EPH95_16780.
4) 3-Phospho-D-glycerate <=> 3-Phospho-D-glyceroyl phosphate. ATP + 3-Phospho-D-glycerate <=> ADP + 3-Phospho-D-glyceroyl phosphate (R01512, EC 2.7.2.3). Catalysed by phosphoglycerate kinase: EPH95_12435.
5) 3-Phospho-D-glyceroyl phosphate <=> D-Glyceraldehyde 3-phosphate. D-Glyceraldehyde 3-phosphate + Orthophosphate + NAD+ <=> 3-Phospho-D-glyceroyl phosphate + NADH + H+ (R01061, EC 1.2.1.12, 1.2.1.59). Catalysed by glyceraldehyde 3-phosphate dehydrogenase (phosphorylating): gap (EPH95_12430); glyceraldehyde-3-phosphate dehydrogenase (NAD(P)+) (phosphorylating): EPH95_07985. Alternatively: D-Glyceraldehyde 3-phosphate + Orthophosphate + NADP+ <=> 3-Phospho-D-glyceroyl phosphate + NADPH + H+ (R01063, EC 1.2.1.59). Catalysed by glyceraldehyde-3-phosphate dehydrogenase (NAD(P)+) (phosphorylating): EPH95_07985.
6) D-Glyceraldehyde 3-phosphate <=> Glycerone phosphate (R01015, EC 5.3.1.1). Catalysed by triosephosphate isomerase (TIM): EPH95_12440.
7) Glycerone phosphate + D-Glyceraldehyde 3-phosphate <=> D-Fructose 1,6-bisphosphate. D-Fructose 1,6-bisphosphate <=> Glycerone phosphate + D-Glyceraldehyde 3-phosphate (R01068, EC 4.1.2.13). Catalysed by fructose-bisphosphate aldolase, class I: EPH95_03635.
8) D-Fructose 1,6-bisphosphate => D-Fructose 6-phosphate. D-Fructose 1,6-bisphosphate + H2O <=> D-Fructose 6-phosphate + Orthophosphate (R00762, EC 3.1.3.11). Catalysed by fructose-1,6-bisphosphatase II: glpX (EPH95_09120), glpX (EPH95_11650).

Pyruvate oxidation, pyruvate => acetyl-CoA (module M00307, complete in this genome):
1) Pyruvate + Thiamin diphosphate => 2-(alpha-Hydroxyethyl)thiamine diphosphate. Pyruvate + Thiamin diphosphate <=> 2-(alpha-Hydroxyethyl)thiamine diphosphate + CO2 (R00014, EC 1.2.4.1). Catalysed by pyruvate dehydrogenase E1 component subunit alpha: pdhA (EPH95_04200), pdhA (EPH95_05220); pyruvate dehydrogenase E1 component subunit beta: EPH95_04195, EPH95_05215.
2) 2-(alpha-Hydroxyethyl)thiamine diphosphate + Enzyme N6-(lipoyl)lysine <=> [Dihydrolipoyllysine-residue acetyltransferase] S-acetyldihydrolipoyllysine + Thiamin diphosphate (R03270, EC 1.2.4.1). Catalysed by pyruvate dehydrogenase E1 component subunit alpha: pdhA; pyruvate dehydrogenase E1 component subunit beta: EPH95_04195, EPH95_05215.
3) [Dihydrolipoyllysine-residue acetyltransferase] S-acetyldihydrolipoyllysine <=> Acetyl-CoA + Enzyme N6-(dihydrolipoyl)lysine. Acetyl-CoA + Enzyme N6-(dihydrolipoyl)lysine <=> CoA + [Dihydrolipoyllysine-residue acetyltransferase] S-acetyldihydrolipoyllysine (R02569, EC 2.3.1.12). Catalysed by pyruvate dehydrogenase E2 component (dihydrolipoyllysine-residue acetyltransferase): EPH95_04190, EPH95_05210.
- Alternative to steps 1-3: Pyruvate => Acetyl-CoA. Pyruvate + CoA + NAD+ <=> Acetyl-CoA + CO2 + NADH + H+ (R00209, EC 1.2.1.104). Catalysed by pyruvate dehydrogenase E1 component subunit alpha: pdhA; pyruvate dehydrogenase E1 component subunit beta: EPH95_04195, EPH95_05215; dihydrolipoyl dehydrogenase: lpdA (EPH95_00750), lpdA (EPH95_05205); pyruvate dehydrogenase E2 component (dihydrolipoyllysine-residue acetyltransferase): EPH95_04190, EPH95_05210.
4) Enzyme N6-(dihydrolipoyl)lysine <=> Enzyme N6-(lipoyl)lysine. Enzyme N6-(dihydrolipoyl)lysine + NAD+ <=> Enzyme N6-(lipoyl)lysine + NADH + H+ (R07618, EC 1.8.1.4). Catalysed by dihydrolipoyl dehydrogenase: lpdA.

Glycolysis (Embden-Meyerhof pathway), glucose => pyruvate (module M00001, partly present):
1) alpha-D-Glucose => alpha-D-Glucose 6-phosphate. ATP + alpha-D-Glucose <=> ADP + alpha-D-Glucose 6-phosphate (R01786, EC 2.7.1.2). Catalysed by glucokinase: EPH95_00425, EPH95_08365, EPH95_12725.
2) alpha-D-Glucose 6-phosphate <=> D-Fructose 6-phosphate (R13199, EC 5.3.1.9). Catalysed by glucose-6-phosphate isomerase: EPH95_08855.
3) D-Fructose 6-phosphate => D-Fructose 1,6-bisphosphate. ATP + D-Fructose 6-phosphate <=> ADP + D-Fructose 1,6-bisphosphate (R00756, EC 2.7.1.11). Catalysed by 6-phosphofructokinase 1: pfkA (EPH95_08120).
4) D-Fructose 1,6-bisphosphate <=> Glycerone phosphate + D-Glyceraldehyde 3-phosphate. Reaction R01068 (EPH95_03635), as in step 7 of module M00003.
5) Glycerone phosphate <=> D-Glyceraldehyde 3-phosphate. Reaction R01015 (EPH95_12440), as in step 6 of module M00003.
6) D-Glyceraldehyde 3-phosphate <=> 3-Phospho-D-glyceroyl phosphate. Reaction R01061 (gap, EPH95_07985), as in step 5 of module M00003. Alternatively: Reaction R01063 (EPH95_07985), as in step 5 of module M00003.
7) 3-Phospho-D-glyceroyl phosphate <=> 3-Phospho-D-glycerate. Reaction R01512 (EPH95_12435), as in step 4 of module M00003.
8) 3-Phospho-D-glycerate <=> 2-Phospho-D-glycerate. Reaction R01518 (EPH95_12445, EPH95_16780), as in step 3 of module M00003.
9) 2-Phospho-D-glycerate <=> Phosphoenolpyruvate. Reaction R00658 (EPH95_12450), as in step 2 of module M00003.
10) Phosphoenolpyruvate => Pyruvate. Reaction R00200. No gene is listed for this step.

Further reactions:
- beta-D-Glucose => beta-D-Glucose 6-phosphate. ATP + beta-D-Glucose <=> ADP + beta-D-Glucose 6-phosphate (R01600, EC 2.7.1.2). Catalysed by glucokinase: EPH95_00425, EPH95_08365, EPH95_12725.
- alpha-D-Glucose 6-phosphate <=> beta-D-Glucose 6-phosphate (R02739, EC 5.3.1.9). Catalysed by glucose-6-phosphate isomerase: EPH95_08855.
- alpha-D-Glucose 6-phosphate <=> beta-D-Fructose 6-phosphate (R02740, EC 5.3.1.9). Catalysed by glucose-6-phosphate isomerase: EPH95_08855.
- Acetate => Acetyl-CoA. ATP + Acetate + CoA <=> AMP + Diphosphate + Acetyl-CoA (R00235, EC 6.2.1.1). Catalysed by acetyl-CoA synthetase: EPH95_06195, acsA (EPH95_07210), acsA (EPH95_08370), EPH95_15250.
- Acetaldehyde <=> Acetate. Acetaldehyde + NAD+ + H2O <=> Acetate + NADH + H+ (R00710, EC 1.2.1.3). Catalysed by aldehyde dehydrogenase (NAD+): EPH95_06380, EPH95_14490.
- Acetaldehyde <=> Acetate. Acetaldehyde + NADP+ + H2O <=> Acetate + NADPH + H+ (R00711, EC 1.2.1.-). Catalysed by aldehyde dehydrogenase: EPH95_13465.
- Ethanol <=> Acetaldehyde. Ethanol + NAD+ <=> Acetaldehyde + NADH + H+ (R00754, EC 1.1.1.1). Catalysed by S-(hydroxymethyl)glutathione dehydrogenase / alcohol dehydrogenase: EPH95_13450.
- D-Glucose 1-phosphate <=> alpha-D-Glucose 6-phosphate (R00959, EC 5.4.2.2). Catalysed by phosphoglucomutase: EPH95_17690.
- D-Glucose => alpha-D-Glucose 6-phosphate. Protein N(pi)-phospho-L-histidine + D-Glucose <=> Protein histidine + alpha-D-Glucose 6-phosphate (R02738, EC 2.7.1.199). Catalysed by sugar PTS system EIIA component: EPH95_14035.
- Salicin => Salicin 6-phosphate. Protein N(pi)-phospho-L-histidine + Salicin <=> Protein histidine + Salicin 6-phosphate (R04394, EC 2.7.1.-). Catalysed by sugar PTS system EIIA component: EPH95_14035.
- Arbutin => Arbutin 6-phosphate. Protein N(pi)-phospho-L-histidine + Arbutin <=> Protein histidine + Arbutin 6-phosphate (R05132, EC 2.7.1.-). Catalysed by sugar PTS system EIIA component: EPH95_14035.

Compounds on the reference map, across all species:
Pyruvate; Acetyl-CoA; D-Glucose; Acetate; Oxaloacetate; Thiamin diphosphate; Phosphoenolpyruvate; Acetaldehyde; D-Fructose 6-phosphate; D-Glucose 1-phosphate; Glycerone phosphate; D-Glyceraldehyde 3-phosphate; (S)-Lactate; 3-Phospho-D-glycerate; beta-D-Glucose; 3-Phospho-D-glyceroyl phosphate; alpha-D-Glucose; D-Fructose 1,6-bisphosphate; Ethanol; 2-Phospho-D-glycerate; alpha-D-Glucose 6-phosphate; 2,3-Bisphospho-D-glycerate; beta-D-Glucose 6-phosphate; Salicin; 2-(alpha-Hydroxyethyl)thiamine diphosphate; Arbutin; Arbutin 6-phosphate; Salicin 6-phosphate; Enzyme N6-(lipoyl)lysine; Enzyme N6-(dihydrolipoyl)lysine; [Dihydrolipoyllysine-residue acetyltransferase] S-acetyldihydrolipoyllysine

Modules complete in this genome:
- Gluconeogenesis, oxaloacetate => fructose-6P (M00003)
- Pyruvate oxidation, pyruvate => acetyl-CoA (M00307)

Related pathways:
- Citrate cycle (TCA cycle); Pentose phosphate pathway; Starch and sucrose metabolism; Pyruvate metabolism; Propanoate metabolism; Carbon fixation by Calvin cycle
